Organism: Physcomitrium patens
Source: MapMan bin assignment (PLAZA 5.0)

Genes assigned to this bin (1):
- LOC112292675 (protein MHF2 homolog)

MapMan bin: Cell cycle organisation > mitosis and meiosis > meiotic recombination > meiotic crossover > FANCM-MHF DNA remodeling complex > component MHF2
Identifier: 13.3.5.5.4.3
Parent bin: Cell cycle organisation > mitosis and meiosis > meiotic recombination > meiotic crossover > FANCM-MHF DNA remodeling complex
